Organism: Cucumis sativus
Source: MapMan bin assignment (MapMan store resource 536)

Genes assigned to this bin (1):
- csav3_1g030480

MapMan bin: Protein biosynthesis > organelle machinery > plastidial ribosome biogenesis > plastidial ribosome-associated proteins > ribosome biogenesis factor (CGL20)
Identifier: 17.6.2.4.5
Parent bin: Protein biosynthesis > organelle machinery > plastidial ribosome biogenesis > plastidial ribosome-associated proteins
